A KEGG organism pathway
Organism: Mycoplasma yeatsii (Prokaryotes > Bacteria > Mycoplasmatota > Mycoplasma)
Derived from the reference map by orthology, which does not show that the pathway is active here.

Reactions
- Glycine => L-Serine. 5,10-Methylenetetrahydrofolate + Glycine + H2O <=> Tetrahydrofolate + L-Serine (R00945, EC 2.1.2.1). Catalysed by glycine hydroxymethyltransferase: glyA (MYE_00660).
- Glycine => Ammonia. Glycine + Tetrahydrofolate + NAD+ <=> 5,10-Methylenetetrahydrofolate + Ammonia + CO2 + NADH + H+ (R01221, EC 1.4.1.27). Catalysed by dihydrolipoyl dehydrogenase: MYE_01795, pdhD (MYE_02210).

This pathway is Glyoxylate and dicarboxylate metabolism - Mycoplasma yeatsii.
KEGG pathway myt00630
Class: Metabolism > Carbohydrate metabolism
